Organism: Zea mays
Source: MapMan bin assignment (MapMan store resource 537)

Subgroup 1 (11):
- LOC100279566 (uncharacterized LOC100279566)
- LOC100382040 (uncharacterized LOC100382040)
- LOC100286067 (uncharacterized LOC100286067)
- LOC103631704 (subtilisin-like protease SBT1.2)
- LOC100279499 (uncharacterized LOC100279499)
- LOC100279250 (uncharacterized LOC100279250)
- LOC100285096 (uncharacterized LOC100285096)
- LOC100285183 (subtilisin-like protease)
- LOC100191879 (uncharacterized LOC100191879)
- LOC100501616 (putative subtilase family protein)
- LOC103637513 (subtilisin-like protease SBT3)

Subgroup 2 (6):
- LOC103641495 (subtilisin-like protease SBT2.4)
- LOC103636612 (subtilisin-like protease SBT2.3)
- LOC100274487 (uncharacterized LOC100274487)
- LOC100381627 (Subtilisin-like protease SBT2.1)
- LOC103646128 (subtilisin-like protease SBT2.5)
- LOC103629592 (subtilisin-like protease)

Subgroup 3 (2):
LOC100383258, LOC100501587

Subgroup 4 (1):
- Zm00001d019065

Subgroup 5 (5):
LOC100192953, LOC103626827, LOC103632239, LOC103640151, LOC103651244

Subgroup 6 (1):
LOC103638020

Subgroup 7 (3):
LOC103627523, LOC103628139, LOC103634241

MapMan bin: Protein homeostasis > proteolysis > serine-type peptidase activities > S8-class protease (subtilisin) families
Identifier: 19.4.2.1
Parent bin: Protein homeostasis > proteolysis > serine-type peptidase activities
Child terms with annotated genes: Protein homeostasis > proteolysis > serine-type peptidase activities > S8-class protease (subtilisin) families > protease (SBT1) (11); Protein homeostasis > proteolysis > serine-type peptidase activities > S8-class protease (subtilisin) families > protease (SBT2) (6); Protein homeostasis > proteolysis > serine-type peptidase activities > S8-class protease (subtilisin) families > protease (SBT3) (2); Protein homeostasis > proteolysis > serine-type peptidase activities > S8-class protease (subtilisin) families > protease (SBT4) (1); Protein homeostasis > proteolysis > serine-type peptidase activities > S8-class protease (subtilisin) families > protease (SBT5) (5); Protein homeostasis > proteolysis > serine-type peptidase activities > S8-class protease (subtilisin) families > protease (SBT6.1) (1); Protein homeostasis > proteolysis > serine-type peptidase activities > S8-class protease (subtilisin) families > protease (SBT6.2) (3)
